Pathway: Phosphotransferase system (PTS) - Sporomusa ovata
KEGG pathway sova02060
Organism: Sporomusa ovata (Prokaryotes > Bacteria > other Bacillota > Sporomusa)
Derived from the reference map by orthology, which does not show that the pathway is active here.
Only part of this genome's gene assignments is listed here.
Class: Environmental Information Processing > Membrane transport

The phosphoenolpyruvate (PEP)-dependent phosphotransferase system (PTS) is a major mechanism used by bacteria for uptake of carbohydrates, particularly hexoses, hexitols, and disaccharides, where the source of energy is from PEP. The PTS consists of two general components, enzyme I (EI) and histidine phosphocarrier protein (HPr), and of membrane-bound sugar specific permeases (enzymes II). Each enzyme II (EII) complex consists of one or two hydrophobic integral membrane domains (domains C and D) and two hydrophilic domains (domains A and B). EII complexes may exist as distinct proteins or as a single multidomain protein. The PTS catalyzes the uptake of carbohydrates and their conversion into their respective phosphoesters during transport. There are four successive phosphoryl transfers in the PTS. Initial autophosphorylation of EI, using PEP as a substrate, is followed by transfer of the phosphoryl group from EI to HPr. EIIA catalyzes the self-phosphoryl transfer from HPr after which the phosphoryl group is transferred to histidine or cysteine residues of EIIB. The sugar is transported through the membrane-bound EIIC and is phosphorylated by the appropriate sugar-specific EIIB.

Interactions and regulation (reference wiring, genes placed by orthology):
* ptsI activates ptsH/ptsO by phosphorylation.
* ptsH/ptsO activates the complex of licC_2 + licB + licA by phosphorylation.
* The complex of licC_2 + licB + licA is linked to N,N'-Diacetylchitobiose 6'-phosphate/6-Phospho-beta-D-glucosyl-(1,4)-D-glucose (relation type not given).
* ptsH/ptsO activates fruA/manP by phosphorylation.
* lacC is linked to beta-D-Fructose 1,6-bisphosphate (relation type not given).
* Cellobiose/Chitobiose is linked to the complex of licC_2 + licB + licA (relation type not given).

Genes:
* lacC (SOV_48470): (GenBank) Tagatose-6-phosphate kinase [K00882; EC 2.7.1.56]
* licA (SOV_45000): (GenBank) Lichenan-specific phosphotransferase enzyme IIA component [K02759; EC 2.7.1.196, 2.7.1.205]
* licB (SOV_45020): (GenBank) Lichenan-specific phosphotransferase enzyme IIB component [K02760; EC 2.7.1.196, 2.7.1.205]
* licC_2 (SOV_45010): cellobiose PTS system EIIC component [K02761]
* manP (SOV_48450): (GenBank) PTS system mannose-specific EIIBCA component [K02768; EC 2.7.1.202]
* fruA (SOV_48460): (GenBank) PTS system fructose-specific EIIBC component [K02770; EC 2.7.1.202]
* ptsH (SOV_44970): phosphocarrier protein HPr [K02784]
* ptsO (SOV_48440): phosphocarrier protein HPr [K02784]
* ptsI (SOV_48430): (GenBank) Phosphoenolpyruvate-protein phosphotransferase [K08483; EC 2.7.3.9]
